Ubiquinone and other terpenoid-quinone biosynthesis in Psychrobacter glaciei
Subsystem of Psychrobacter_glaciei_A18_bc62_testmultiplegenomes (TheMEMOLab/SalmonMicrobialGenomeAtlas_SMGA), a genome-scale metabolic model of Psychrobacter glaciei. It holds 15 reactions and 13 genes.
The model file names no subsystems; reactions are grouped by the subsystem or pathway that their identifiers have in BiGG, VMH, KEGG or MetaCyc, so a group may be only a fragment of its pathway.

- 2-Oxoglutarate + L-Tyrosine <-> L-Glutamate + 3-(4-Hydroxyphenyl)pyruvate in the cytosol. L tyrosine 2 oxoglutarate aminotransferase (EC 2.6.1.1, 2.6.1.5, 2.6.1.57), encoded by (Psychrobacter_glaciei_A18_bc62__testmultiplegenomes.RAST.CDS.1291 or Psychrobacter_glaciei_A18_bc62__testmultiplegenomes.RAST.CDS.1292) or (Psychrobacter_glaciei_A18_bc62__testmultiplegenomes.RAST.CDS.1292 or Psychrobacter_glaciei_A18_bc62__testmultiplegenomes.RAST.CDS.1291) or (Psychrobacter_glaciei_A18_bc62__testmultiplegenomes.RAST.CDS.955 or Psychrobacter_glaciei_A18_bc62__testmultiplegenomes.RAST.CDS.593) or (Psychrobacter_glaciei_A18_bc62__testmultiplegenomes.RAST.CDS.1327 and Psychrobacter_glaciei_A18_bc62__testmultiplegenomes.RAST.CDS.74) or Psychrobacter_glaciei_A18_bc62__testmultiplegenomes.RAST.CDS.608.
- O2 + 3-(4-Hydroxyphenyl)pyruvate -> CO2 + Homogentisate in the cytosol. 4 Hydroxyphenylpyruvate oxygen oxidoreductase hydroxylating decarboxylating (EC 1.13.11.27), encoded by Psychrobacter_glaciei_A18_bc62__testmultiplegenomes.RAST.CDS.1289.
- Chorismate -> Pyruvate + 4-Hydroxybenzoate in the cytosol. chorismate pyruvate lyase 4 hydroxybenzoate forming (EC 4.1.3.40), encoded by Psychrobacter_glaciei_A18_bc62__testmultiplegenomes.RAST.CDS.2304.
- 4-Hydroxybenzoate + All-trans-Octaprenyl diphosphate -> H+ + Diphosphate + 3-Octaprenyl-4-hydroxybenzoate in the cytosol. all trans octaprenyl diphosphate 4 hydroxybenzoate 3 octaprenyltransferase (EC 2.5.1.-, 2.5.1.39), encoded by Psychrobacter_glaciei_A18_bc62__testmultiplegenomes.RAST.CDS.303.
- H+ + 3-Octaprenyl-4-hydroxybenzoate -> CO2 + 2-Octaprenylphenol in the cytosol. 3 octaprenyl 4 hydroxybenzoate carboxy lyase (EC 4.1.1.-), encoded by unknown gene.
- H+ + O2 + Nicotinamide adenine dinucleotide phosphate - reduced + 2-Octaprenylphenol -> H2O + Nicotinamide adenine dinucleotide phosphate + 2-Octaprenyl-6-hydroxyphenol in the cytosol. R04987 (EC 1.14.13.-), encoded by Psychrobacter_glaciei_A18_bc62__testmultiplegenomes.RAST.CDS.1909.
- S-Adenosyl-L-methionine + 2-Octaprenyl-6-hydroxyphenol <-> H+ + S-Adenosyl-L-homocysteine + 2-Octaprenyl-6-methoxyphenol in the cytosol. S adenosyl L methionine 3 all trans octaprenylbenzene 1 2 diol 2 O methyltransferase (EC 2.1.1.222), encoded by Psychrobacter_glaciei_A18_bc62__testmultiplegenomes.RAST.CDS.2551 or Psychrobacter_glaciei_A18_bc62__testmultiplegenomes.RAST.CDS.2551.
- O2 + Nicotinamide adenine dinucleotide phosphate - reduced + 2-Octaprenyl-6-methoxyphenol -> H2O + H+ + Nicotinamide adenine dinucleotide phosphate + 2-Octaprenyl-6-methoxy-1,4-benzoquinone in the cytosol. R04989 (EC 1.14.13.-), encoded by Psychrobacter_glaciei_A18_bc62__testmultiplegenomes.RAST.CDS.1910.
- S-Adenosyl-L-methionine + 2-Octaprenyl-6-methoxy-1,4-benzoquinone -> H+ + S-Adenosyl-L-homocysteine + 2-Octaprenyl-3-methyl-6-methoxy-1,4-benzoquinone in the cytosol. R_rxn03397 (EC 2.1.1.201), encoded by unknown gene.
- H+ + O2 + Nicotinamide adenine dinucleotide phosphate - reduced + 2-Octaprenyl-3-methyl-6-methoxy-1,4-benzoquinone -> H2O + Nicotinamide adenine dinucleotide phosphate + ocmhmxbq in the cytosol. 2 Octaprenyl 3 methyl 6 methoxy 1 4 benzoquinone NADPH2 oxygen oxidoreductase (EC 1.14.13.-), encoded by unknown gene.
- S-Adenosyl-L-methionine + ocmhmxbq <-> H+ + S-Adenosyl-L-homocysteine + Ubiquinone-8 in the cytosol. R05614 (EC 2.1.1.64), encoded by Psychrobacter_glaciei_A18_bc62__testmultiplegenomes.RAST.CDS.2551 or Psychrobacter_glaciei_A18_bc62__testmultiplegenomes.RAST.CDS.2551.
- 4-Hydroxybenzoate + atnodp -> H+ + Diphosphate + nprnlhb in the cytosol. solanesyl diphosphate 4 hydroxybenzoate nonaprenyltransferase (EC 2.5.1.39), encoded by Psychrobacter_glaciei_A18_bc62__testmultiplegenomes.RAST.CDS.303.
- Chorismate -> Isochorismate in the cytosol. chorismate hydroxymutase (EC 5.4.4.2, 5.4.99.6), encoded by unknown gene.
- 2-Succinyl-6-hydroxy-2,4-cyclohexadiene-1-carboxylate -> H2O + O-Succinylbenzoate in the cytosol. 1R 6R 6 hydroxy 2 succinylcyclohexa 2 4 diene 1 carboxylate hydrolyase 2 succinylbenzoate forming (EC 4.2.1.113), encoded by unknown gene.
- ATP + Coenzyme A + O-Succinylbenzoate -> H+ + Diphosphate + AMP + O-Succinylbenzoyl-CoA in the cytosol. O Succinylbenzoate CoA ligase AMP forming (EC 6.2.1.26), encoded by unknown gene.